Novilysobacter ciconiae H21R20

Carbohydrate-active enzymes of this genome, by CAZy family (locus or protein name [GenBank protein]).
Taxonomy ID: 2781022
Lineage: cellular organisms; Bacteria; Pseudomonadati; Pseudomonadota; Gammaproteobacteria; Lysobacterales; Lysobacteraceae; Novilysobacter
Glycoside Hydrolases (GH) in 16 proteins; GlycosylTransferases (GT) in 37 proteins; Carbohydrate Esterases (CE) in 2 proteins; Carbohydrate-Binding Modules (CBM) in 6 proteins

GH1
  INQ41_12645 [QOW19437.1]
GH3
  INQ41_09605 (NagZ) [QOW18925.1]
GH23
  INQ41_04495 [QOW20294.1]
  INQ41_09865 [QOW18969.1]
  INQ41_11710 [QOW19279.1]
  INQ41_08565 [QOW18744.1]
GH73
  INQ41_03565 (FlgJ) [QOW20128.1]
GH94
  INQ41_07110 [QOW18494.1]
GH103
  INQ41_08200 [QOW18687.1]
  INQ41_12050 (MltB) [QOW19340.1]
GH144
  INQ41_07115 [QOW18495.1]
GH186
  INQ41_09995 [QOW18982.1]
GHnc
  INQ41_09700 (MltG) [QOW18942.1]
  INQ41_12045 [QOW19339.1]
GT2
  INQ41_00625 [QOW20689.1]
  INQ41_02230 [QOW20728.1]
  INQ41_01430 [QOW19768.1]
  INQ41_08855 [QOW18795.1]
  INQ41_08890 [QOW18802.1]
  INQ41_09235 [QOW18858.1]
  INQ41_11855 [QOW19304.1]
  INQ41_01100 [QOW19713.1]
  INQ41_11055 [QOW19164.1]
  INQ41_09990 (MdoH) [QOW20895.1]
  INQ41_12525 [QOW19417.1]
  INQ41_01110 [QOW19715.1]
  INQ41_08895 [QOW18803.1]
  INQ41_03795 [QOW20167.1]
GT2+GTnc
  INQ41_10845 [QOW19128.1]
GT4
  INQ41_08830 [QOW18790.1]
  INQ41_12655 [QOW19439.1]
  INQ41_01940 [QOW19855.1]
  INQ41_08835 [QOW18791.1]
  INQ41_01095 [QOW19712.1]
  INQ41_08860 [QOW18796.1]
GT4+GT2
  INQ41_11120 [QOW19177.1]
GT9
  INQ41_09825 [QOW18962.1]
GT19
  INQ41_09410 (LpxB) [QOW18892.1]
GT28
  INQ41_10450 (MurG) [QOW20903.1]
GT30
  INQ41_01955 (WaaA) [QOW19857.1]
GT41
  INQ41_02345 [QOW19925.1]
GT51
  INQ41_03790 (MtgA) [QOW20166.1]
  INQ41_10840 (MrcB) [QOW20918.1]
  INQ41_03140 [QOW20056.1]
GT84+GH189+GH94
  INQ41_11930 [QOW19317.1]
GT119
  INQ41_10455 (FtsW) [QOW19066.1]
  INQ41_12055 (RodA) [QOW19341.1]
GT121
  INQ41_01945 [QOW20722.1]
  INQ41_08840 [QOW18792.1]
CE4
  INQ41_12745 [QOW19456.1]
CE11
  INQ41_10420 [QOW19062.1]
CBM50
  INQ41_05800 [QOW20526.1]
  INQ41_13050 [QOW19513.1]
  INQ41_01075 [QOW19708.1]
  INQ41_04010 [QOW20772.1]
  INQ41_00405 [QOW19601.1]
CBM50+CBM50+CBM50
  INQ41_10325 [QOW19045.1]